Lipoic acid metabolism - Robbsia andropogonis
KEGG pathway rand00785
Organism: Robbsia andropogonis (Prokaryotes > Bacteria > Betaproteobacteria > Robbsia)
Derived from the reference map by orthology, which does not show that the pathway is active here.
Only part of this genome's gene assignments is listed here.
Class: Metabolism > Metabolism of cofactors and vitamins

Lipoic acid biosynthesis, plants and bacteria, octanoyl-ACP => dihydrolipoyl-E2/H (module M00881, complete in this genome):
1. Octanoyl-[acp] => [Lipoyl-carrier protein E2]-N6-octanoyl-L-lysine. Octanoyl-[acp] + Lipoyl-carrier protein E2 <=> [Lipoyl-carrier protein E2]-N6-octanoyl-L-lysine + Acyl-carrier protein (R12427, EC 2.3.1.181). Catalysed by lipoyl(octanoyl) transferase: lipB (ACQUFY_16520).
2. [Lipoyl-carrier protein E2]-N6-octanoyl-L-lysine => Enzyme N6-(dihydrolipoyl)lysine. [Lipoyl-carrier protein E2]-N6-octanoyl-L-lysine + [Fe-S] cluster scaffold protein carrying a [4Fe-4S]2+ cluster + 2 S-Adenosyl-L-methionine + 2 Reduced [2Fe-2S] ferredoxin + 8 H+ <=> Enzyme N6-(dihydrolipoyl)lysine + [Fe-S] cluster scaffold protein + 2 Hydrogen sulfide + 4 Fe2+ + 2 L-Methionine + 2 5'-Deoxyadenosine + 2 Oxidized [2Fe-2S] ferredoxin (R12423, EC 2.8.1.8). Catalysed by lipoyl synthase: lipA (ACQUFY_16515).
3. From the substrate of step 1: Octanoyl-[acp] => [Glycine cleavage system H]-N6-octanoyl-L-lysine. Octanoyl-[acp] + Glycine cleavage system H <=> [Glycine cleavage system H]-N6-octanoyl-L-lysine + Acyl-carrier protein (R12428, EC 2.3.1.181). Catalysed by lipoyl(octanoyl) transferase: lipB.
4. [Glycine cleavage system H]-N6-octanoyl-L-lysine => Dihydrolipoylprotein. [Glycine cleavage system H]-N6-octanoyl-L-lysine + [Fe-S] cluster scaffold protein carrying a [4Fe-4S]2+ cluster + 2 S-Adenosyl-L-methionine + 2 Reduced [2Fe-2S] ferredoxin + 8 H+ <=> Dihydrolipoylprotein + [Fe-S] cluster scaffold protein + 2 Hydrogen sulfide + 4 Fe2+ + 2 L-Methionine + 2 5'-Deoxyadenosine + 2 Oxidized [2Fe-2S] ferredoxin (R12424, EC 2.8.1.8). Catalysed by lipoyl synthase: lipA.

Further reactions:
  Pyruvate + Thiamin diphosphate => 2-(alpha-Hydroxyethyl)thiamine diphosphate. Pyruvate + Thiamin diphosphate <=> 2-(alpha-Hydroxyethyl)thiamine diphosphate + CO2 (R00014, EC 1.2.4.1). Catalysed by pyruvate dehydrogenase E1 component: aceE (ACQUFY_09085).
  2-(alpha-Hydroxyethyl)thiamine diphosphate + Enzyme N6-(lipoyl)lysine <=> [Dihydrolipoyllysine-residue acetyltransferase] S-acetyldihydrolipoyllysine + Thiamin diphosphate (R03270, EC 1.2.4.1). Catalysed by pyruvate dehydrogenase E1 component: aceE.
  [Dihydrolipoyllysine-residue acetyltransferase] S-acetyldihydrolipoyllysine => Acetyl-CoA + Enzyme N6-(dihydrolipoyl)lysine. Acetyl-CoA + Enzyme N6-(dihydrolipoyl)lysine <=> CoA + [Dihydrolipoyllysine-residue acetyltransferase] S-acetyldihydrolipoyllysine (R02569, EC 2.3.1.12). Catalysed by pyruvate dehydrogenase E2 component (dihydrolipoyllysine-residue acetyltransferase): aceF (ACQUFY_09090).
  [Protein]-S8-aminomethyldihydrolipoyllysine + Tetrahydrofolate <=> Dihydrolipoylprotein + 5,10-Methylenetetrahydrofolate + Ammonia (R04125, EC 2.1.2.10). Catalysed by glycine cleavage system T protein (aminomethyltransferase): gcvT (ACQUFY_00315).
  [Dihydrolipoyllysine-residue succinyltransferase] S-glutaryldihydrolipoyllysine => Enzyme N6-(dihydrolipoyl)lysine + Glutaryl-CoA. Glutaryl-CoA + Enzyme N6-(dihydrolipoyl)lysine <=> CoA + [Dihydrolipoyllysine-residue succinyltransferase] S-glutaryldihydrolipoyllysine (R02571, EC 2.3.1.61). Catalysed by 2-oxoglutarate dehydrogenase E2 component (dihydrolipoamide succinyltransferase): odhB (ACQUFY_07220).
  [Dihydrolipoyllysine-residue succinyltransferase] S-succinyldihydrolipoyllysine => Succinyl-CoA + Enzyme N6-(dihydrolipoyl)lysine. Succinyl-CoA + Enzyme N6-(dihydrolipoyl)lysine <=> CoA + [Dihydrolipoyllysine-residue succinyltransferase] S-succinyldihydrolipoyllysine (R02570, EC 2.3.1.61). Catalysed by 2-oxoglutarate dehydrogenase E2 component (dihydrolipoamide succinyltransferase): odhB.

Other genes on the map:
  gcvH (ACQUFY_00320): glycine cleavage system H protein [K02437]

Modules complete in this genome:
  Lipoic acid biosynthesis, plants and bacteria, octanoyl-ACP => dihydrolipoyl-E2/H (M00881)
